AGORA2 Turicibacter sanguinis ERR1022323: Arginine and proline metabolism
Organism: Turicibacter sanguinis ERR1022323
17 reactions and 27 genes.

- 5-Deoxyadenosine + H2O -> 5-deoxyribose + Adenine in the cytosol. 5-deoxyadenosine nuclosidase, no gene assigned.
- N-acetyl-L-glutamate(2-) + ATP -> N-acetyl-L-gamma-glutamyl phosphate(3-) + ADP in the cytosol. acetylglutamate kinase (EC 2.7.2.8), encoded by ERR1022323.contigs.RAST.CDS.293.
- N(2)-acetyl-L-ornithine + Carbamoyl phosphate -> N-Acetyl-L-citrulline + phosphate in the cytosol. N-acetylornithine carbamoyltransferase (EC 2.1.3.9), encoded by ERR1022323.contigs.RAST.CDS.606.
- N(2)-acetyl-L-ornithine + 2-Oxoglutarate <-> 2-acetamido-5-oxopentanoate + L-glutamate in the cytosol. acetylornithine transaminase (EC 2.6.1.11), encoded by ERR1022323.contigs.RAST.CDS.3946 or ERR1022323.contigs.RAST.CDS.2035 or ERR1022323.contigs.RAST.CDS.2034.
- ATP + L-glutamate -> ADP + L-Glutamate 5-phosphate in the cytosol. glutamate 5-kinase (EC 2.7.2.11), encoded by ERR1022323.contigs.RAST.CDS.257.
- L-Glutamate 5-phosphate + H+ + NADPH <-> L-Glutamate 5-semialdehyde + NADP+ + phosphate in the cytosol. Glutamate-5-semialdehyde dehydrogenase, reversible (EC 1.2.1.41), encoded by ERR1022323.contigs.RAST.CDS.605 or ERR1022323.contigs.RAST.CDS.256.
- S-Adenosyl-L-methionine + H+ -> S-Adenosylmethioninamine + CO2 in the cytosol. Adenosylmethionine Decarboxylase (EC 4.1.1.50), encoded by ERR1022323.contigs.RAST.CDS.1365.
- L-arginine + H+ -> agmatinium(2+) + CO2 in the cytosol. arginine decarboxylase (EC 4.1.1.19), encoded by ERR1022323.contigs.RAST.CDS.292 or ERR1022323.contigs.RAST.CDS.1366.
- agmatinium(2+) + H2O -> N-Carbamoylputrescine + Ammonium in the cytosol. Agmantine deiminase (EC 3.5.3.12), encoded by ERR1022323.contigs.RAST.CDS.660.
- agmatinium(2+) + H2O -> Putrescine + Urea in the cytosol. agmatinase (EC 3.5.3.11), encoded by ERR1022323.contigs.RAST.CDS.1363.
- 2-Oxoglutarate + erythro-4-hydroxy-L-glutamate(1-) -> 4-hydroxy-2-oxoglutarate(2-) + L-glutamate in the cytosol. L-Erythro-4-Hydroxyglutamate:2-Oxoglutarate Aminotransferase (EC 2.6.1.1), encoded by ERR1022323.contigs.RAST.CDS.389 or ERR1022323.contigs.RAST.CDS.5620 or ERR1022323.contigs.RAST.CDS.2187 or ERR1022323.contigs.RAST.CDS.3290 or ERR1022323.contigs.RAST.CDS.5501 or ERR1022323.contigs.RAST.CDS.3007 or ERR1022323.contigs.RAST.CDS.2950.
- 4-hydroxy-2-oxoglutarate(2-) <-> glyoxylate + Pyruvate in the cytosol. 2-dehydro-3-deoxy-phosphogluconate aldolase (EC 4.1.2.14), encoded by (ERR1022323.contigs.RAST.CDS.3669 or ERR1022323.contigs.RAST.CDS.3573) and (ERR1022323.contigs.RAST.CDS.3573 or ERR1022323.contigs.RAST.CDS.3669).
- 5-Methylthioadenosine + H2O -> 5-Methylthio-D-ribose + Adenine in the cytosol. methylthioadenosine nucleosidase (EC 3.2.2.16), encoded by (ERR1022323.contigs.RAST.CDS.2885 or ERR1022323.contigs.RAST.CDS.911 or ERR1022323.contigs.RAST.CDS.5863) and (ERR1022323.contigs.RAST.CDS.5863 or ERR1022323.contigs.RAST.CDS.2885 or ERR1022323.contigs.RAST.CDS.911).
- NADP+ + L-proline <-> 1-Pyrroline-5-carboxylate + 2 H+ + NADPH in the cytosol. L-ProlineNADP+ 5-oxidoreductase (EC 1.5.1.2), encoded by ERR1022323.contigs.RAST.CDS.2036.
- NAD+ + L-proline -> 1-Pyrroline-5-carboxylate + 2 H+ + NADH in the cytosol. L-ProlineNAD+ 5-Oxidoreductase (EC 1.5.1.2, 1.5.99.8), encoded by ERR1022323.contigs.RAST.CDS.2036.
- Acetyl-CoA + Spermidine -> N(1)-acetylspermidinium(2+) + CoA + H+ in the cytosol. Spermidine acetyltransferase (EC 2.3.1.57), encoded by ERR1022323.contigs.RAST.CDS.385.
- Acetyl-CoA + Spermidine -> CoA + H+ + N(8)-acetylspermidinium(2+) in the cytosol. Spermidine acetyltransferase (N8) (EC 2.3.1.57, 2.6.1.29), encoded by ERR1022323.contigs.RAST.CDS.385.

Genes: ERR1022323.contigs.RAST.CDS.293, ERR1022323.contigs.RAST.CDS.606, ERR1022323.contigs.RAST.CDS.3946, ERR1022323.contigs.RAST.CDS.2035, ERR1022323.contigs.RAST.CDS.2034, ERR1022323.contigs.RAST.CDS.1365, ERR1022323.contigs.RAST.CDS.660, ERR1022323.contigs.RAST.CDS.1363, ERR1022323.contigs.RAST.CDS.292, ERR1022323.contigs.RAST.CDS.1366, ERR1022323.contigs.RAST.CDS.3669, ERR1022323.contigs.RAST.CDS.3573, ERR1022323.contigs.RAST.CDS.389, ERR1022323.contigs.RAST.CDS.5620, ERR1022323.contigs.RAST.CDS.2187, ERR1022323.contigs.RAST.CDS.3290, ERR1022323.contigs.RAST.CDS.5501, ERR1022323.contigs.RAST.CDS.3007, ERR1022323.contigs.RAST.CDS.2950, ERR1022323.contigs.RAST.CDS.605, ERR1022323.contigs.RAST.CDS.256, ERR1022323.contigs.RAST.CDS.257, ERR1022323.contigs.RAST.CDS.2885, ERR1022323.contigs.RAST.CDS.911, ERR1022323.contigs.RAST.CDS.5863, ERR1022323.contigs.RAST.CDS.2036, ERR1022323.contigs.RAST.CDS.385